Sterol biosynthesis in Sesamum indicum

Class: Steroid biosynthesis. Proteins placed by automatic annotation (unreviewed entries).

Member: 24-methylenesterol C-methyltransferase (EC 2.1.1.143). Genes: LOC105169815 (A0A6I9TUR3), LOC105173015 (A0A6I9U250)
  24-methylidenelophenol + S-adenosyl-L-methionine = (Z)-24-ethylidenelophenol + S-adenosyl-L-homocysteine + H(+) [RHEA:21044]
Other members. Genes: LOC105169293 (A0A6I9TPA2)
